MapMan bin: RNA biosynthesis > RNA polymerase II-dependent transcription > transcription initiation > TATA box-binding protein (TBP) regulation > TBP-associated factor (MOT1)
Species: Oryza alta
Database: MapMan bin assignment (PLAZA 5.0)
Identifier: 15.3.3.6.2
Parent bin: RNA biosynthesis > RNA polymerase II-dependent transcription > transcription initiation > TATA box-binding protein (TBP) regulation

Genes assigned to this bin (1):
- GWHGAZTO068403
